Organism: Pelobacter propionicus DSM 2379. Proteins placed by automatic annotation (unreviewed entries).

Sub-pathway: S-adenosyl-L-methionine from L-methionine
Step 1 of 1: methionine adenosyltransferase (EC 2.5.1.6). Genes: metK (Ppro_0044, A1AK14)
  L-methionine + ATP + H2O = S-adenosyl-L-methionine + phosphate + diphosphate [RHEA:21080]

Pathway: S-adenosyl-L-methionine biosynthesis (amino-acid biosynthesis) in Pelobacter propionicus DSM 2379.
